# Histidine metabolism - Streptomyces lavendulae subsp. lavendulae
KEGG pathway slx00340
Organism: Streptomyces lavendulae subsp. lavendulae (Prokaryotes > Bacteria > Actinomycetota > Streptomyces)
Genes are placed on KEGG's reference pathway by orthology. The organism may not use every step.
Class: Metabolism > Amino acid metabolism

Histidine biosynthesis, PRPP => histidine (module M00026, complete in this genome):
1. 5-Phospho-alpha-D-ribose 1-diphosphate <=> 1-(5-Phospho-D-ribosyl)-ATP. 1-(5-Phospho-D-ribosyl)-ATP + Diphosphate <=> ATP + 5-Phospho-alpha-D-ribose 1-diphosphate (R01071, EC 2.4.2.17). Catalysed by ATP phosphoribosyltransferase: hisG (SLAV_30520).
2. 1-(5-Phospho-D-ribosyl)-ATP => Phosphoribosyl-AMP. 1-(5-Phospho-D-ribosyl)-ATP + H2O <=> Phosphoribosyl-AMP + Diphosphate (R04035, EC 3.6.1.31). Catalysed by phosphoribosyl-ATP pyrophosphohydrolase: hisE (SLAV_30515).
3. Phosphoribosyl-AMP => 5-(5-Phospho-D-ribosylaminoformimino)-1-(5-phosphoribosyl)-imidazole-4-carboxamide. Phosphoribosyl-AMP + H2O <=> 5-(5-Phospho-D-ribosylaminoformimino)-1-(5-phosphoribosyl)-imidazole-4-carboxamide (R04037, EC 3.5.4.19). Catalysed by phosphoribosyl-AMP cyclohydrolase: SLAV_27030.
4. 5-(5-Phospho-D-ribosylaminoformimino)-1-(5-phosphoribosyl)-imidazole-4-carboxamide <=> N-(5'-Phospho-D-1'-ribulosylformimino)-5-amino-1-(5''-phospho-D-ribosyl)-4-imidazolecarboxamide (R04640, EC 5.3.1.16). Catalysed by phosphoribosyl isomerase A: priA1 (SLAV_27010).
5. N-(5'-Phospho-D-1'-ribulosylformimino)-5-amino-1-(5''-phospho-D-ribosyl)-4-imidazolecarboxamide => D-erythro-1-(Imidazol-4-yl)glycerol 3-phosphate. N-(5'-Phospho-D-1'-ribulosylformimino)-5-amino-1-(5''-phospho-D-ribosyl)-4-imidazolecarboxamide + L-Glutamine <=> D-erythro-1-(Imidazol-4-yl)glycerol 3-phosphate + 1-(5'-Phosphoribosyl)-5-amino-4-imidazolecarboxamide + L-Glutamate (R04558, EC 4.3.2.10). Catalysed by imidazole glycerol-phosphate synthase subunit HisF: hisF (SLAV_27020); imidazole glycerol-phosphate synthase subunit HisH: hisH (SLAV_27005).
6. D-erythro-1-(Imidazol-4-yl)glycerol 3-phosphate => 3-(Imidazol-4-yl)-2-oxopropyl phosphate. D-erythro-1-(Imidazol-4-yl)glycerol 3-phosphate <=> 3-(Imidazol-4-yl)-2-oxopropyl phosphate + H2O (R03457, EC 4.2.1.19). Catalysed by imidazoleglycerol-phosphate dehydratase: hisB (SLAV_26995).
7. 3-(Imidazol-4-yl)-2-oxopropyl phosphate <=> L-Histidinol phosphate. L-Histidinol phosphate + 2-Oxoglutarate <=> 3-(Imidazol-4-yl)-2-oxopropyl phosphate + L-Glutamate (R03243, EC 2.6.1.9). Catalysed by histidinol-phosphate aminotransferase: pat (SLAV_18955), hisC (SLAV_26990), cobD (SLAV_28115).
8. L-Histidinol phosphate => L-Histidinol. L-Histidinol phosphate + H2O <=> L-Histidinol + Orthophosphate (R03013, EC 3.1.3.15). Catalysed by histidinol-phosphatase: hisN (SLAV_13550).
9. L-Histidinol => L-Histidinal. L-Histidinol + NAD+ <=> L-Histidinal + NADH + H+ (R03012, EC 1.1.1.23). Catalysed by histidinol dehydrogenase: hisD (SLAV_26985).
10. L-Histidinal => L-Histidine. L-Histidinal + H2O + NAD+ <=> L-Histidine + NADH + H+ (R01163, EC 1.1.1.23). Catalysed by histidinol dehydrogenase: hisD.

Ergothioneine biosynthesis, bacteria, histidine => ergothioneine (module M01062, partly present):
1. L-Glutamate + L-Cysteine => gamma-L-Glutamyl-L-cysteine. ATP + L-Glutamate + L-Cysteine <=> ADP + Orthophosphate + gamma-L-Glutamyl-L-cysteine (R00894, EC 6.3.2.2). Catalysed by glutamate---cysteine ligase: gshA (SLAV_06105).
2. New starting compound: L-Histidine => Hercynine. L-Histidine + 3 S-Adenosyl-L-methionine + H+ <=> Hercynine + 3 S-Adenosyl-L-homocysteine (R01169, EC 2.1.1.44). Catalysed by L-histidine Nalpha-methyltransferase: egtD (SLAV_06120).
3. gamma-L-Glutamyl-L-cysteine + Hercynine => gamma-L-Glutamyl-S-(hercyn-2-yl)-L-cysteine S-oxide. Hercynine + gamma-L-Glutamyl-L-cysteine + Oxygen <=> gamma-L-Glutamyl-S-(hercyn-2-yl)-L-cysteine S-oxide + H2O (R11013, EC 1.14.99.50). Catalysed by gamma-glutamyl hercynylcysteine S-oxide synthase: egtB (SLAV_06110).
4. gamma-L-Glutamyl-S-(hercyn-2-yl)-L-cysteine S-oxide => S-(Hercyn-2-yl)-L-cysteine S-oxide. gamma-L-Glutamyl-S-(hercyn-2-yl)-L-cysteine S-oxide + H2O <=> S-(Hercyn-2-yl)-L-cysteine S-oxide + L-Glutamate (R11021, EC 3.5.1.118). Catalysed by gamma-glutamyl hercynylcysteine S-oxide hydrolase: egtC2 (SLAV_06115).
5. S-(Hercyn-2-yl)-L-cysteine S-oxide => Ergothioneine. Reaction R11023. No gene is listed for this step.

Histidine degradation, histidine => N-formiminoglutamate => glutamate (module M00045, partly present):
1. L-Histidine => Urocanate. L-Histidine <=> Urocanate + Ammonia (R01168, EC 4.3.1.3). Catalysed by histidine ammonia-lyase: hutH (SLAV_14885).
2. Urocanate => 4-Imidazolone-5-propanoate. 4-Imidazolone-5-propanoate <=> Urocanate + H2O (R02914, EC 4.2.1.49). Catalysed by urocanate hydratase: hutU (SLAV_22690).
3. 4-Imidazolone-5-propanoate => N-Formimino-L-glutamate. 4-Imidazolone-5-propanoate + H2O <=> N-Formimino-L-glutamate (R02288, EC 3.5.2.7). Catalysed by imidazolonepropionase: hutI (SLAV_22705).
4. N-Formimino-L-glutamate => N-Formyl-L-glutamate. Reaction R02286. No gene is listed for this step.
5. N-Formyl-L-glutamate => L-Glutamate. Reaction R00525. No gene is listed for this step.

Further reactions:
  Imidazole-4-acetaldehyde => Imidazole-4-acetate. Imidazole-4-acetaldehyde + NAD+ + H2O <=> Imidazole-4-acetate + NADH + H+ (R04065, EC 1.2.1.3). Catalysed by aldehyde dehydrogenase (NAD+): aldA (SLAV_15000), yfmT (SLAV_20955), geoB (SLAV_25615), ald2 (SLAV_28940), puuC (SLAV_30305).

Modules complete in this genome:
  Histidine biosynthesis, PRPP => histidine (M00026)
